MapMan bin: Phytohormone action > auxin > perception and signal transduction > transcriptional co-repressor (TPL/TPR)
Species: Aquilegia oxysepala
Database: MapMan bin assignment (PLAZA 5.0)
Identifier: 11.2.2.3
Parent bin: Phytohormone action > auxin > perception and signal transduction

Genes assigned to this bin (4):
Aqoxy3G02078, Aqoxy5G00805, Aqoxy7G03596, Aqoxy7G03658
